Organism: Pan paniscus
Source: Rat Genome Database Pathway Ontology annotations
Evidence codes: ISO sequence orthology

Genes annotated directly (1):
- STXBP1 (syntaxin binding protein 1): ISO PMID:8247129

Pathway: synaptic vesicle exocytosis - neurotransmitter release pathway
Release of neurotransmitters is mediated through the exocytosis of neurotransmitter-filled synaptic vesicles. Synaptic vesicle trafficking cycle is composed of a number of steps that culminate in calcium-triggered fusion and release.
Identifier: PW:0000405
Parent terms: is a synaptic vesicle cycle pathway
